Inositol phosphate metabolism - Microbacterium invictum
KEGG pathway minv00562
Organism: Microbacterium invictum (Prokaryotes > Bacteria > Actinomycetota > Microbacterium)
Projected from a reference pathway through KEGG orthologs, so not all of it need apply to this organism.
Class: Metabolism > Carbohydrate metabolism

[Reactions]
- 1D-myo-Inositol 3-phosphate => myo-Inositol. 1D-myo-Inositol 3-phosphate + H2O <=> myo-Inositol + Orthophosphate (R01187, EC 3.1.3.25). Catalysed by myo-inositol-1(or 4)-monophosphatase: T9R20_05090.
- 1-Phosphatidyl-D-myo-inositol => Inositol 1-phosphate. 1-Phosphatidyl-D-myo-inositol + H2O <=> Inositol 1-phosphate + 1,2-Diacyl-sn-glycerol (R03332, EC 3.1.4.3). Catalysed by phospholipase C: T9R20_10225.
- Inositol 1-phosphate => myo-Inositol. Inositol 1-phosphate + H2O <=> myo-Inositol + Orthophosphate (R01185, EC 3.1.3.25). Catalysed by myo-inositol-1(or 4)-monophosphatase: T9R20_05090.
- 3-Oxopropanoate => Acetyl-CoA. 3-Oxopropanoate + CoA + NAD+ <=> Acetyl-CoA + CO2 + NADH + H+ (R00705, EC 1.2.1.18, 1.2.1.27). Catalysed by malonate-semialdehyde dehydrogenase (acetylating) / methylmalonate-semialdehyde dehydrogenase: T9R20_15260.
- 3-Oxopropanoate => Acetyl-CoA. 3-Oxopropanoate + CoA + NADP+ <=> Acetyl-CoA + CO2 + NADPH + H+ (R00706, EC 1.2.1.18). Catalysed by malonate-semialdehyde dehydrogenase (acetylating) / methylmalonate-semialdehyde dehydrogenase: T9R20_15260.
- Glycerone phosphate => D-Glyceraldehyde 3-phosphate. D-Glyceraldehyde 3-phosphate <=> Glycerone phosphate (R01015, EC 5.3.1.1). Catalysed by triosephosphate isomerase (TIM): T9R20_01650, tpiA (T9R20_10445).
- myo-Inositol 4-phosphate => myo-Inositol. myo-Inositol 4-phosphate + H2O <=> myo-Inositol + Orthophosphate (R01186, EC 3.1.3.25). Catalysed by myo-inositol-1(or 4)-monophosphatase: T9R20_05090.
